A KEGG organism pathway
Organism: Propionibacterium australiense (Prokaryotes > Bacteria > Actinomycetota > Propionibacterium)
Genes are placed on KEGG's reference pathway by orthology. The organism may not use every step.

## Reaction sequence 1 (genes listed for only part of it)
Step 1: CO2 + D-Ribulose 1,5-bisphosphate => 3-Phospho-D-glycerate. Reaction R00024. No gene is listed for this step.
Step 2: 3-Phospho-D-glycerate => 3-Phospho-D-glyceroyl phosphate. ATP + 3-Phospho-D-glycerate <=> ADP + 3-Phospho-D-glyceroyl phosphate (R01512, EC 2.7.2.3). Catalysed by phosphoglycerate kinase: pgk (NCTC13651_01818).
Step 3: 3-Phospho-D-glyceroyl phosphate => D-Glyceraldehyde 3-phosphate. D-Glyceraldehyde 3-phosphate + Orthophosphate + NAD+ <=> 3-Phospho-D-glyceroyl phosphate + NADH + H+ (R01061, EC 1.2.1.12). Catalysed by glyceraldehyde 3-phosphate dehydrogenase (phosphorylating): gap (NCTC13651_01819).
Step 4: D-Glyceraldehyde 3-phosphate <=> Glycerone phosphate (R01015, EC 5.3.1.1). Catalysed by triosephosphate isomerase (TIM): tpiA (NCTC13651_01817), NCTC13651_02389.
Step 5: D-Glyceraldehyde 3-phosphate + Glycerone phosphate => D-Fructose 1,6-bisphosphate. D-Fructose 1,6-bisphosphate <=> Glycerone phosphate + D-Glyceraldehyde 3-phosphate (R01068, EC 4.1.2.13). Catalysed by fructose-bisphosphate aldolase, class I: fda (NCTC13651_00120); fructose-bisphosphate aldolase, class II: fba_1 (NCTC13651_02390), fba_2 (NCTC13651_02472), fba_3 (NCTC13651_02621).
Step 6: D-Fructose 1,6-bisphosphate => D-Fructose 6-phosphate. Reaction R00762. No gene is listed for this step.
Step 7: D-Fructose 6-phosphate + D-Glyceraldehyde 3-phosphate => D-Erythrose 4-phosphate + D-Xylulose 5-phosphate. Reaction R01067. No gene is listed for this step.
Step 8: D-Erythrose 4-phosphate + Glycerone phosphate => Sedoheptulose 1,7-bisphosphate. Sedoheptulose 1,7-bisphosphate <=> Glycerone phosphate + D-Erythrose 4-phosphate (R01829, EC 4.1.2.13). Catalysed by fructose-bisphosphate aldolase, class I: fda; fructose-bisphosphate aldolase, class II: fba_1, fba_2, fba_3.
Step 9: From the product of step 7: D-Erythrose 4-phosphate + D-Fructose 6-phosphate => Sedoheptulose 7-phosphate + D-Glyceraldehyde 3-phosphate. Sedoheptulose 7-phosphate + D-Glyceraldehyde 3-phosphate <=> D-Erythrose 4-phosphate + D-Fructose 6-phosphate (R08575, EC 2.2.1.2). Catalysed by transaldolase: tal (NCTC13651_01393).
Step 10: From the product of step 8: Sedoheptulose 1,7-bisphosphate => Sedoheptulose 7-phosphate. Reaction R01845. No gene is listed for this step.
Step 11: Sedoheptulose 7-phosphate + D-Glyceraldehyde 3-phosphate => D-Ribose 5-phosphate + D-Xylulose 5-phosphate. Reaction R01641. No gene is listed for this step.
Step 12: D-Ribose 5-phosphate <=> D-Ribulose 5-phosphate (R01056, EC 5.3.1.6). Catalysed by ribose 5-phosphate isomerase B: rpiB_1 (NCTC13651_00057), rpiB_2 (NCTC13651_02084).
Step 13: From the product of step 11: D-Xylulose 5-phosphate => D-Ribulose 5-phosphate. D-Ribulose 5-phosphate <=> D-Xylulose 5-phosphate (R01529, EC 5.1.3.1). Catalysed by ribulose-phosphate 3-epimerase: rpe (NCTC13651_01292).
Step 14: D-Ribulose 5-phosphate => D-Ribulose 1,5-bisphosphate. Reaction R01523. No gene is listed for this step.

## Further reactions
Oxaloacetate => (S)-Malate. (S)-Malate + NAD+ <=> Oxaloacetate + NADH + H+ (R00342, EC 1.1.1.37). Catalysed by malate dehydrogenase: mdh_2 (NCTC13651_01724).
Pyruvate => Phosphoenolpyruvate. ATP + Pyruvate + Orthophosphate <=> AMP + Phosphoenolpyruvate + Diphosphate (R00206, EC 2.7.9.1). Catalysed by pyruvate, orthophosphate dikinase: ppdK (NCTC13651_02564).

This pathway is Carbon fixation in photosynthetic organisms - Propionibacterium australiense.
KEGG pathway paus00710
Class: Metabolism > Energy metabolism
